Pathway: DNA replication - Ricinus communis (castor bean)
KEGG pathway rcu03030
Organism: Ricinus communis (castor bean) (Eukaryotes > Plants > Eudicots > Spurge family)
Projected from a reference pathway through KEGG orthologs, so not all of it need apply to this organism.
Class: Genetic Information Processing > Replication and repair

A complex network of interacting proteins and enzymes is required for DNA replication. Generally, DNA replication follows a multistep enzymatic pathway. At the DNA replication fork, a DNA helicase (DnaB or MCM complex) precedes the DNA synthetic machinery and unwinds the duplex parental DNA in cooperation with the SSB or RPA. On the leading strand, replication occurs continuously in a 5 to 3 direction, whereas on the lagging strand, DNA replication occurs discontinuously by synthesis and joining of short Okazaki fragments. In prokaryotes, the leading strand replication apparatus consists of a DNA polymerase (pol III core), a sliding clamp (beta), and a clamp loader (gamma delta complex). The DNA primase (DnaG) is needed to form RNA primers. Normally, during replication of the lagging-strand DNA template, an RNA primer is removed either by an RNase H or by the 5 to 3 exonuclease activity of DNA pol I, and the DNA ligase joins the Okazaki fragments. In eukaryotes, three DNA polymerases (alpha, delta, and epsilon) have been identified. DNA primase forms a permanent complex with DNA polymerase alpha. PCNA and RFC function as a clamp and a clamp loader. FEN 1 and RNase H1 remove the RNA from the Okazaki fragments and DNA ligase I joins the DNA.

Genes:
  8264544: single-stranded DNA-binding protein, mitochondrial [K03111]
  8260798: DNA polymerase I A, chloroplastic/mitochondrial [K02335; EC 2.7.7.7]
  8280087: replication protein A 70 kDa DNA-binding subunit E [K07466]
  8268447: replication protein A 70 kDa DNA-binding subunit A [K07466]
  8284426: replication protein A 70 kDa DNA-binding subunit B [K07466]
  8279783: proliferating cell nuclear antigen [K04802]
  8266680: DNA replication ATP-dependent helicase/nuclease JHS1 isoform X1 [K10742; EC 5.6.2.3, 3.1.-.-]
  8274974: flap endonuclease 1 [K04799; EC 3.1.-.-]
  8275235: DNA ligase 1 [K10747; EC 6.5.1.1, 6.5.1.6, 6.5.1.7]
  8289455: DNA polymerase alpha catalytic subunit [K02320; EC 2.7.7.7]
  8278457: DNA polymerase alpha subunit B [K02321]
  8287379: DNA primase small subunit [K02684; EC 2.7.7.102]
  8286771: probable DNA primase large subunit isoform X1 [K02685]
  8277728: DNA polymerase delta catalytic subunit [K02327; EC 2.7.7.7]
  8267087: DNA polymerase delta small subunit [K02328]
  8288260: uncharacterized protein LOC8288260 isoform X1 [K03504]
  8284291: DNA polymerase delta subunit 4 [K03505]
  8277599: DNA polymerase epsilon catalytic subunit A [K02324; EC 2.7.7.7]
  8260279: DNA polymerase epsilon subunit B isoform X1 [K02325; EC 2.7.7.7]
  8271925: DNA polymerase epsilon subunit 3 [K02326; EC 2.7.7.7]
  8285721: DNA replication licensing factor MCM2 [K02540; EC 5.6.2.3]
  8264134: DNA replication licensing factor MCM3 [K02541; EC 5.6.2.3]
  8284343: DNA replication licensing factor MCM4 isoform X2 [K02212; EC 5.6.2.3]
  8262843: DNA replication licensing factor MCM5 [K02209; EC 5.6.2.3]
  8273210: DNA replication licensing factor MCM6 [K02542; EC 5.6.2.3]
  8267347: DNA replication licensing factor MCM7 [K02210; EC 5.6.2.3]
  8260297: replication protein A 32 kDa subunit B isoform X2 [K10739]
  8282067: LOW QUALITY PROTEIN: replication protein A 32 kDa subunit A [K10739]
  8263182: replication protein A 14 kDa subunit B [K10740]
  8281056: replication factor C subunit 1 isoform X3 [K10754]
  8265440: replication factor C subunit 2 [K10755]
  8271000: replication factor C subunit 2 isoform X2 [K10755]
  8277766: replication factor C subunit 3 [K10756]
  8286493: replication factor C subunit 3 [K10756]
  8277632: replication factor C subunit 5 [K10756]
  8273383: uncharacterized protein LOC8273383 isoform X2 [K10756]
  8277740: ribonuclease H2 subunit A isoform X1 [K10743; EC 3.1.26.4]
  8259306: ribonuclease H2 subunit B [K10744]
  8283082: ribonuclease H2 subunit C [K10745]
